Sulfoquinovose metabolism - Profundibacter amoris
KEGG pathway pamo00566
Organism: Profundibacter amoris (Prokaryotes > Bacteria > Alphaproteobacteria > Profundibacter)
Projected from a reference pathway through KEGG orthologs, so not all of it need apply to this organism.
Only part of this genome's gene assignments is listed here.

[Reactions]
  UDP-glucose => UDP-6-sulfoquinovose. UDP-glucose + Sulfite <=> UDP-6-sulfoquinovose + H2O (R05775, EC 3.13.1.1). Catalysed by UDP-sulfoquinovose synthase: BAR1_15480.
  (2R)-3-Sulfolactate <=> 3-Sulfopyruvate. (2R)-3-Sulfolactate + NAD+ <=> 3-Sulfopyruvate + NADH + H+ (R07136, EC 1.1.1.37). Catalysed by malate dehydrogenase: mdh (BAR1_14405).
